Protein modification > lipidation > glycophosphatidylinositol (GPI) anchor addition > GPI transamidase complex > component PIG-K
Cardamine hirsuta, MapMan bin assignment (PLAZA 5.0)

Identifier: 18.3.4.2.1
Parent bin: Protein modification > lipidation > glycophosphatidylinositol (GPI) anchor addition > GPI transamidase complex

Genes assigned to this bin (1):
- CARHR008670
